# Chromatin organisation > nucleosome remodeling > SWR1 chromatin remodeling complex > SWR1/NuA4-complexes shared module > recruitment factor component SWC4

Organism: Solanum lycopersicum
Source: MapMan bin assignment (PLAZA 5.0)

Genes assigned to this bin (1):
- LOC101262045 (SWR1-complex protein 4)

Identifier: 12.4.4.7.3
Parent bin: Chromatin organisation > nucleosome remodeling > SWR1 chromatin remodeling complex > SWR1/NuA4-complexes shared module
